Organism: Vibrio anguillarum M3, genome GCF_000462975.1 (Gammaproteobacteria); 2 of 2 orthologous groups of one pathway present.

- AceA, Isocitrate lyase (COG2224; EC 4.1.3.1): N175_RS11415 (WP_013857509.1, 436 aa)
- AceB, Malate synthase (COG2225; EC 2.3.3.9): N175_RS11420 (WP_026028092.1, 544 aa), N175_RS15625 (WP_013868075.1, 192 aa)

Pathway or system: TCA cycle, glyoxylate bypass.
